ecModel (Yeast-Species-GEMs, ec_Zygosaccharomyces_rouxii_GEM): Lysine degradation
Organism: Zygosaccharomyces rouxii
21 reactions and 13 genes.

- acetaldehyde + H2O + NAD → acetate + 2 H+ + NADH in the mitochondrion. aldehyde dehydrogenase (acetylaldehyde, NAD) (EC 1.2.1.5), encoded by C5DSI8_ZYGRC or C5DTH7_ZYGRC.
- acetaldehyde + H2O + NADP(+) → acetate + 2 H+ + NADPH in the mitochondrion. aldehyde dehydrogenase (acetylaldehyde, NADP) (EC 1.2.1.5), encoded by C5DSI8_ZYGRC or C5DTH7_ZYGRC.
- H2O + indol-3-ylacetaldehyde + NAD → 2 H+ + indole-3-acetate + NADH in the mitochondrion. aldehyde dehydrogenase (indole-3-acetaldehyde, NAD) (EC 1.2.1.5), encoded by C5DSI8_ZYGRC or C5DTH7_ZYGRC.
- H2O + indol-3-ylacetaldehyde + NADP(+) → 2 H+ + indole-3-acetate + NADPH in the mitochondrion. aldehyde dehydrogenase (indole-3-acetaldehyde, NADP) (EC 1.2.1.5), encoded by C5DSI8_ZYGRC or C5DTH7_ZYGRC.
- 4-aminobutanal + H2O + NAD → gamma-aminobutyrate + 2 H+ + NADH in the mitochondrion. Aminobutyraldehyde dehydrogenase (EC 1.2.1.5), encoded by C5DSI8_ZYGRC or C5DTH7_ZYGRC.
- H+ + L-allysine + L-glutamate + NADPH → H2O + L-saccharopine + NADP(+) in the cytoplasm. saccharopine dehydrogenase (NADP, L-glutamate forming) (EC 1.5.1.10), encoded by C5DWU2_ZYGRC.
- H2O + L-saccharopine + NAD + 1.4775e-05 prot_C5DUQ8 → 2-oxoglutarate + H+ + L-lysine + NADH in the cytoplasm. saccharopine dehydrogenase (NAD, L-lysine forming) (No1), encoded by C5DUQ8_ZYGRC.
- acetaldehyde + H2O + NADP(+) → acetate + 2 H+ + NADPH in the cytoplasm. aldehyde dehydrogenase (acetaldehyde, NADP) (EC 1.2.1.4), encoded by C5DSI8_ZYGRC or C5DTH7_ZYGRC.
- H2O + indol-3-ylacetaldehyde + NADP(+) → 2 H+ + indole-3-acetate + NADPH in the cytoplasm. aldehyde dehydrogenase (indole-3-acetaldehyde, NADP) (EC 1.2.1.4), encoded by C5DSI8_ZYGRC or C5DTH7_ZYGRC.
- H2O + NADP(+) + succinic semialdehyde → pmet_r_1023 in the cytoplasm. succinate-semialdehyde dehydrogenase (NADP) (arm), encoded by ZYRO0G08932g [C5E016_ZYGRC] or C5DPN0_ZYGRC.
- pmet_r_1023 + 1.5783e-06 prot_C5E016 → 2 H+ + NADPH + succinate in the cytoplasm. succinate-semialdehyde dehydrogenase (NADP) (No1), encoded by ZYRO0G08932g [C5E016_ZYGRC].
- pmet_r_1023 + 1.5783e-06 prot_C5DPN0 → 2 H+ + NADPH + succinate in the cytoplasm. succinate-semialdehyde dehydrogenase (NADP) (No2), encoded by C5DPN0_ZYGRC.
- 2 acetyl-CoA → acetoacetyl-CoA + CoA in the cytoplasm. acetyl-CoA C-acetyltransferase (EC 2.3.1.9), encoded by C5DPE5_ZYGRC.
- acetoacetyl-CoA + CoA → 2 acetyl-CoA in the cytoplasm. acetyl-CoA C-acetyltransferase (reversible) (EC 2.3.1.9), encoded by C5DPE5_ZYGRC.
- 2 acetyl-CoA → acetoacetyl-CoA + CoA in the mitochondrion. acetyl-CoA C-acetyltransferase (EC 2.3.1.9), encoded by C5DPE5_ZYGRC.
- acetoacetyl-CoA + CoA → 2 acetyl-CoA in the mitochondrion. acetyl-CoA C-acetyltransferase (reversible) (EC 2.3.1.9), encoded by C5DPE5_ZYGRC.
- dihydrolipoamide + NAD → pmet_r_0505 in the mitochondrion. glycine-cleavage complex (lipoamide) (arm), encoded by (C5DSK7_ZYGRC and C5DPI0_ZYGRC and C5DXA8_ZYGRC and C5E4R6_ZYGRC) or (C5DY60_ZYGRC and C5DXA8_ZYGRC and C5DP90_ZYGRC).
- 3.0899e-07 prot_C5DPI0 [cytoplasm] + 3.0899e-07 prot_C5DSK7 [cytoplasm] + 3.0899e-07 prot_C5DXA8 [cytoplasm] + 3.0899e-07 prot_C5E4R6 [cytoplasm] + pmet_r_0505 [mitochondrion] → H+ [mitochondrion] + lipoamide [mitochondrion] + NADH [mitochondrion]. glycine-cleavage complex (lipoamide) (No1), encoded by C5DSK7_ZYGRC and C5DPI0_ZYGRC and C5DXA8_ZYGRC and C5E4R6_ZYGRC.
- 2-oxoglutarate [mitochondrion] + H+ [mitochondrion] + lipoamide [mitochondrion] + 4.2801e-07 prot_C5DXA8 [cytoplasm] + 4.2801e-07 prot_C5DP90 [cytoplasm] + 4.2801e-07 prot_C5DY60 [cytoplasm] → CO2 [mitochondrion] + S(8)-succinyldihydrolipoamide [mitochondrion]. oxoglutarate dehydrogenase (lipoamide) (No1), encoded by C5DY60_ZYGRC and C5DXA8_ZYGRC and C5DP90_ZYGRC.
- CoA [mitochondrion] + S(8)-succinyldihydrolipoamide [mitochondrion] + 3.0899e-07 prot_C5DXA8 [cytoplasm] + 3.0899e-07 prot_C5DP90 [cytoplasm] + 3.0899e-07 prot_C5DY60 [cytoplasm] → dihydrolipoamide [mitochondrion] + succinyl-CoA [mitochondrion]. oxoglutarate dehydrogenase (dihydrolipoamide S-succinyltransferase) (No1), encoded by C5DY60_ZYGRC and C5DXA8_ZYGRC and C5DP90_ZYGRC.
- 3.0899e-07 prot_C5DXA8 [cytoplasm] + pmet_r_0505 [mitochondrion] + 3.0899e-07 prot_C5DP90 [cytoplasm] + 3.0899e-07 prot_C5DY60 [cytoplasm] → H+ [mitochondrion] + lipoamide [mitochondrion] + NADH [mitochondrion]. glycine-cleavage complex (lipoamide) (No2), encoded by C5DY60_ZYGRC and C5DXA8_ZYGRC and C5DP90_ZYGRC.